# Pinene, camphor and geraniol degradation - Algoriphagus sanaruensis
KEGG pathway alm00907
Organism: Algoriphagus sanaruensis (Prokaryotes > Bacteria > Bacteroidota > Algoriphagus)
Derived from the reference map by orthology, which does not show that the pathway is active here.
Class: Metabolism > Metabolism of terpenoids and polyketides

Reactions
- 3-Hydroxy-3-(4-methylpent-3-en-1-yl)glutaryl-CoA => 7-Methyl-3-oxo-6-octenoyl-CoA. 3-Hydroxy-3-(4-methylpent-3-en-1-yl)glutaryl-CoA <=> 7-Methyl-3-oxo-6-octenoyl-CoA + Acetate (R08090, EC 4.1.3.4). Catalysed by hydroxymethylglutaryl-CoA lyase: AO498_12165.
- 7-Methyl-3-oxo-6-octenoyl-CoA => 5-Methylhex-4-enoyl-CoA. 7-Methyl-3-oxo-6-octenoyl-CoA + CoA <=> 5-Methylhex-4-enoyl-CoA + Acetyl-CoA (R08091, EC 2.3.1.16). Catalysed by acetyl-CoA acyltransferase: AO498_02775.
- 5-Methyl-3-oxo-4-hexenoyl-CoA => 3-Methylcrotonyl-CoA. 5-Methyl-3-oxo-4-hexenoyl-CoA + CoA <=> 3-Methylcrotonyl-CoA + Acetyl-CoA (R08095, EC 2.3.1.16). Catalysed by acetyl-CoA acyltransferase: AO498_02775.
